Organism: Aspergillus steynii IBT 23096. Proteins placed by automatic annotation (unreviewed entries).

Member: tetrahydrofolate synthase (EC 6.3.2.17). Genes: P170DRAFT_442268 (A0A2I2GML3), P170DRAFT_470002 (A0A2I2GNT9)
  (6S)-5,6,7,8-tetrahydrofolyl-(gamma-L-Glu)(n) + L-glutamate + ATP = (6S)-5,6,7,8-tetrahydrofolyl-(gamma-L-Glu)(n+1) + ADP + phosphate + H(+) [RHEA:10580]
Member: dihydrofolate synthase (EC 6.3.2.12). Genes: P170DRAFT_432027 (A0A2I2GNF1)
  7,8-dihydropteroate + L-glutamate + ATP = 7,8-dihydrofolate + ADP + phosphate + H(+) [RHEA:23584]

Pathway: tetrahydrofolylpolyglutamate biosynthesis (cofactor biosynthesis) in Aspergillus steynii IBT 23096.
